EMBL GEMs Acholeplasma hippikon ATCC 29725, a genome-scale metabolic model of Acholeplasma hippikon ATCC 29725: subsystems with one or two reactions
The model file names no subsystems; reactions are grouped by the subsystem or pathway that their identifiers have in BiGG, VMH, KEGG or MetaCyc, so a group may be only a fragment of its pathway.

2PG transport
- H+ [extracellular space] + D-Glycerate 2-phosphate [extracellular space] <=> D-Glycerate 2-phosphate [cytosol] + H+ [cytosol]. D Glycerate 2 phosphate transport inout via proton symport, no gene assigned.

PHAs Metabolism
- (R)-3-Hydroxytetradecanoyl-[acyl-carrier protein] + CoA <=> Acyl carrier protein + (R)-3-hydroxytetradecanoyl-coa in the cytosol. 3 Hydroxyacyl ACPCoA Transacylase, no gene assigned.
- 3-Oxotetradecanoyl-CoA + H+ + NADPH <=> NADP+ + (R)-3-hydroxytetradecanoyl-coa in the cytosol. 3R  3 Hydroxyacyl CoANADP oxidoreductase (EC 1.1.1.36), no gene assigned.

Benzoate degradation
- CoA + 3-Oxoadipyl-CoA => Acetyl-CoA + Succinyl-CoA in the cytosol. 3-oxoadipyl-CoA thiolase (EC 2.3.1.174), encoded by WP_035369115.1.

Aminosugars metabolism
- N-Acetyl-D-glucosamine 6-phosphate <=> N-Acetyl-D-glucosamine 1-phosphate in the cytosol. Phosphoacetylglucosamine mutase (EC 5.4.2.3), no gene assigned.

Lipids
- O2 + 2 2-Methylbutanoyl-CoA => 2 H2O + 2 Trans-2-Methylbut-2-enoyl-CoA in the cytosol. Acyl CoA dehydrogenase  2 methylbutnoyl CoA (EC 1.3.99.2), no gene assigned.
- Acetyl-CoA + 17 H+ + 6 Malonyl-CoA + 12 NADPH => 6 CO2 + 7 CoA + 5 H2O + 12 NADP+ + Tetradecanoate (n-C14:0) in the cytosol. B-ketoacyl synthetase (n-C14:0) (EC 2.3.1.41), encoded by WP_035369026.1 and WP_035369031.1.

Vitamins & Cofactor Biosynthesis
- Acyl carrier protein + H2O => Apoprotein + H+ + Pantetheine 4'-phosphate in the cytosol. [acyl-carrier-protein] phosphodiesterase (EC 3.1.4.14), encoded by WP_035368418.1.

Pyruvate Met
- Acetyl phosphate + H2O => Acetate + H+ + Phosphate in the cytosol. Acylphosphatase (2) (EC 3.6.1.7), no gene assigned.

Nucleotides
- DAMP + DATP <=> 2 DADP in the cytosol. Adenylate kinase (d form), encoded by WP_035368602.1.

Purine metabolism
- 5-Amino-1-(5-Phospho-D-ribosyl)imidazole-4-carboxamide + ATP + Formate => ADP + 5-Formamido-1-(5-phospho-D-ribosyl)imidazole-4-carboxamide + Phosphate in the cytosol. AICART2 (EC 6.3.4.23), no gene assigned.

IMP Biosynthesis
- 5-amino-1-(5-phospho-D-ribosyl)imidazole + CO2 <=> 5-amino-1-(5-phospho-D-ribosyl)imidazole-4-carboxylate + H+ in the cytosol. Phosphoribosylaminoimidazole carboxylase (EC 4.1.1.21), no gene assigned.

TCA cycle
- NAD+ + Dihydrolipoamide => H+ + NADH + Lipoamide in the cytosol. Pyruvate dehydrogenase (dihydrolipoamide dehydrogenase) reversible (EC 1.8.1.4), no gene assigned.
- 2-Oxoglutarate + H+ + Lipoamide <=> CO2 + S Succinyldihydrolipoamide in the cytosol. Oxoglutarate dehydrogenase (lipoamide) (EC 1.2.4.2), no gene assigned.

Citric Acid Cycle
- CoA + S Succinyldihydrolipoamide => Succinyl-CoA + Dihydrolipoamide in the cytosol. Oxoglutarate dehydrogenase (dihydrolipoamide S-succinyltransferase) (EC 2.3.1.61), encoded by WP_084145298.1.
- L-Malate + NAD+ <=> H+ + NADH + Oxaloacetate in the cytosol. Malate dehydrogenase (EC 1.1.1.37), encoded by WP_035369685.1.

Tryptophan metabolism
- H2O + NAD+ + Indole 3 acetaldehyde => 2 H+ + NADH + Indole 3 acetate in the cytosol. Aldehyde dehydrogenase (indole-3-acetaldehyde, NAD) (EC 1.2.1.3), no gene assigned.
- 2-Oxoglutarate + L-Tryptophan <=> L-Glutamate + Indolepyruvate in the cytosol. Tryptophan transaminase (EC 2.6.1.27), encoded by WP_035369895.1.

ATP-driven transport
- ATP [cytosol] + H2O [cytosol] + L-Arginine [extracellular space] => ADP [cytosol] + L-Arginine [cytosol] + H+ [cytosol] + Phosphate [cytosol]. L-arginine transport via ABC system (EC 3.6.3.21), encoded by WP_035369749.1 and WP_035369752.1 and WP_035369759.1.

Aromatic Compound degradation
- CoA + 4 H+ + O-Succinylbenzoyl-CoA <=> Succinyl-CoA + Benzoyl-CoA in the cytosol. Benzoylsuccinyl-CoA thiolase, no gene assigned.
- 4 H+ + Succinyl-CoA + Benzoate <=> Succinate + Benzoyl-CoA in the cytosol. Succinyl:benzoate CoA transferase, no gene assigned.

Cellulose Metabolism
- Phosphate + Cellobiose <=> D-Glucose 1-phosphate + D-Glucose in the cytosol. Cellobiose phosphorylase (EC 2.4.1.20), no gene assigned.

Phenylacetyl-CoA pathway
- CoA + 2 H2O + 1,2-Dihydroxy-1,2-dihydrophenylacetyl-CoA => (3S)-3-Hydroxyadipyl-CoA + Acetyl-CoA + H+ + H2 in the cytosol. 1,2-Dihydroxy-1,2-dihydrophenylacetyl-CoA Hydratase/Isomerase/Ketothiolase complex, no gene assigned.

Polyprenyl Metabolism
- Farnesyl diphosphate + 7 Isopentenyl diphosphate => 7 Diphosphate + All trans Decaprenyl diphosphate in the cytosol. Decaprenyl synthase (EC 2.5.1.91), no gene assigned.
- Isopentenyl diphosphate + All trans Decaprenyl diphosphate => Diphosphate + Undecaprenyl diphosphate in the cytosol. Undecaprenyl-diphosphate synthase, encoded by WP_035369978.1.

Fatty acid activation
- ATP + CoA + Hexadecanoate (n-C16:0) => AMP + Palmitoyl-CoA (n-C16:0CoA) + Diphosphate in the cytosol. Fatty acid  CoA ligase  hexadecanoate (EC 6.2.1.3), no gene assigned.

Fructose and mannose metabolism
- D-Fructose 1-phosphate <=> Dihydroxyacetone phosphate + D-Glyceraldehyde in the cytosol. D Fructose 1 phosphate D glyceraldehyde 3 phosphate lyase (EC 4.1.2.13), encoded by WP_035369823.1.

Phosphate and sulfur
- O2 + Ethanesulfonate + Flavin mononucleotide reduced => Acetaldehyde + FMN + H+ + H2O + Sulfite in the cytosol. FMN dependent monooxygenase  ethanesulfonate, no gene assigned.

Transport, Outer Membrane
- Fe-enterobactin [extracellular space] + H+ [periplasm] => H+ [cytosol] + Fe-enterobactin [periplasm]. Fe-enterobactin transport via ton system (extracellular), no gene assigned.
- H+ [periplasm] + Salmochelin-S4-Fe-III [extracellular space] => H+ [cytosol] + Salmochelin-S4-Fe-III [periplasm]. Salmochelin S4 Fe III transport via ton system extracellular, no gene assigned.

Membrane bioenergetics
- FMN + H+ + NADPH => NADP+ + Flavin mononucleotide reduced in the cytosol. FMN reductase  NADPH dependent, encoded by WP_035369520.1.

Glycine, serine and threonine metabolism
- Glycine + H+ + Lipoylprotein => CO2 + S Aminomethyldihydrolipoylprotein in the cytosol. Glycine-cleavage complex (EC 1.4.4.2), encoded by WP_035369257.1 and WP_035369259.1.

One carbon pool by folate
- 5,6,7,8-Tetrahydrofolate + S Aminomethyldihydrolipoylprotein => 5,10-Methylenetetrahydrofolate + Ammonium + Dihydrolipolprotein in the cytosol. Glycine cleavage complex (EC 2.1.2.10), encoded by WP_084145191.1 or (WP_084145189.1 and WP_084145191.1).

Galactose metabolism
- H2O + Tryptophanyl-beta-D-glucuronide => D-Glucuronate + H+ + L-Tryptophan in the cytosol. Beta-glucuronidase (tryptophanyl), no gene assigned.
- L-Tryptophan + UDP-D-glucuronate <=> UDP + Tryptophanyl-beta-D-glucuronide in the cytosol. Glucuronosyltransferase (tryptophanyl), no gene assigned.

Glutamate metabolism
- ATP + L-Glutamate + Ammonium => ADP + L-Glutamine + H+ + Phosphate in the cytosol. Glutamine synthetase (EC 6.3.1.2), encoded by WP_035368750.1.
- 2-Oxoglutarate + L-Glutamine + H+ + NADH => 2 L-Glutamate + NAD+ in the cytosol. Glutamate synthase  NADH2 (EC 1.4.1.14), no gene assigned.

Glucan Metabolism
- 3 H2O + Beta-1,3/1,4-glucan (Barley, n=4, Glc beta1->3,4 Glc) => 4 D-Glucose in the cytosol. Glucan hydrolysis by beta-1,4- and beta-1,3 glucosidase, encoded by WP_051658899.1.
- 5 H2O + Beta-1,3/1,4-glucan (Barley, n=6, Glc beta1->3,4 Glc) => 6 D-Glucose in the cytosol. Glucan hydrolysis by beta-1,4- and beta-1,3 glucosidase, encoded by WP_051658899.1.

Glycogen Metabolism
- 1124 H2O + Glycogen (n=1500 repeat units) (glc alpha 1,4/6 glc) => 750 D-Glucose + 375 Maltose in the extracellular space. Glycogen hydrolysis by samylases, encoded by WP_051659046.1.

Glyoxylate and dicarboxylate metabolism
- Glycolate + O2 => Glyoxylate + Hydrogen peroxide in the cytosol. Glycolate oxidase (EC 1.1.3.15), encoded by WP_035368449.1.

Calvin cycle/Pentose phosphate pathway
- (R)-S-Lactoylglutathione <=> Reduced glutathione + Methylglyoxal in the cytosol. Glyoxalase I; Ni-dependent (EC 4.4.1.5), no gene assigned.

Glutathione metabolism
- 2 Reduced glutathione + Hydrogen peroxide => Oxidized glutathione + 2 H2O in the cytosol. Glutathione peridoxase (EC 1.11.1.9), encoded by WP_035368919.1 or WP_035369577.1.

Butanoate metabolism
- CO2 + H2O <=> H+ + Bicarbonate in the cytosol. HCO3 equilibration reaction (EC 4.2.1.1), spontaneous (no gene).

Fatty acid elongation
- Acetyl-CoA + 20 H+ + 7 Malonyl-CoA + 14 NADPH => 7 CO2 + 8 CoA + 6 H2O + Hexadecanoate (n-C16:0) + 14 NADP+ in the cytosol. B-ketoacyl synthetase (palmitate, n-C16:0) (EC 2.3.1.85), encoded by WP_035369026.1 and WP_035369031.1.

Laminarine Metabolism
- H2O + Laminaribiose => 2 D-Glucose in the cytosol. Laminaribiase, encoded by WP_051658899.1.

Nucleotides and nucleic acids
- GTP + NAD+ => GDP + H+ + NADP+ in the cytosol. NAD kinase  GTP (EC 2.7.1.23), no gene assigned.

Nicotinate and nicotinamide metabolism
- H+ + Nicotinate + 5-Phospho-alpha-D-ribose 1-diphosphate => Nicotinate D-ribonucleotide + Diphosphate in the cytosol. NAPRTase (EC 2.4.2.11), encoded by WP_035369110.1.

Biomass and maintenance functions
- ATP + H2O => ADP + H+ + Phosphate in the cytosol. Nucleoside-triphosphatase (ATP) (EC 3.6.4.9), encoded by WP_035368218.1 or WP_035369698.1 or WP_051658938.1.
- ATP + H2O => ADP + H+ + Phosphate in the cytosol. ATP maintenance requirement (EC 3.6.1.15, 3.6.1.3, 3.6.1.5), spontaneous (no gene).

Central Metabolism
- Acetoacetate + Succinyl-CoA => Acetoacetyl-CoA + Succinate in the cytosol. 3-oxoacid CoA-transferase (Succinyl-CoA: acetoacetate) (EC 2.8.3.5), encoded by WP_035368122.1.

Gluconeogenesis
- H+ + Pyruvate + Lipoamide => CO2 + S-Acetyldihydrolipoamide in the cytosol. Pyruvate dehydrogenase (lipoamide) (EC 1.2.4.1), no gene assigned.
- CoA + S-Acetyldihydrolipoamide <=> Acetyl-CoA + Dihydrolipoamide in the cytosol. Pyruvate dehydrogenase (dihydrolipoamide) reversible (EC 2.3.1.12), encoded by WP_084145298.1.

Phenylalanine metabolism
- H2 + O2 + Phenylacetyl-CoA => 1,2-Dihydroxy-1,2-dihydrophenylacetyl-CoA in the cytosol. Phenylacetyl-CoA oxygenase/reductase, no gene assigned.

Vitamins and Cofactor Biosynthesis
- D-4'-Phosphopantothenate + CTP + L-Cysteine => N-((R)-4-Phosphopantothenoyl)-L-cysteine + CDP + H+ + Phosphate in the cytosol. Phosphopantothenate-cysteine ligase (EC 6.3.2.5), no gene assigned.

Histidine metabolism
- ATP + Alpha-D-Ribose 5-phosphate <=> AMP + H+ + 5-Phospho-alpha-D-ribose 1-diphosphate in the cytosol. Phosphoribosylpyrophosphate synthetase (EC 2.7.6.1), encoded by WP_035369889.1.

Pentose and glucuronate interconversions
- ATP + D-Ribulose => ADP + H+ + D-Ribulose 5-phosphate in the cytosol. RBK Dr (EC 2.7.1.16, 2.7.1.47), no gene assigned.

SUC transport
- ATP [cytosol] + H2O [cytosol] + Sucrose [extracellular space] => ADP [cytosol] + H+ [cytosol] + Phosphate [cytosol] + Sucrose [cytosol]. Sucrose transport in via ABC transport, no gene assigned.

Lipopolysaccharide biosynthesis
- DTDP-L-rhamnose + NADP+ <=> DTDP-4-dehydro-6-deoxy-L-mannose + H+ + NADPH in the cytosol. DTDP-4-dehydrorhamnose reductase (EC 1.1.1.133), encoded by WP_035368769.1.

Cofactor and Prosthetic Group Metabolism
- Hydrogen peroxide + Reduced thioredoxin => 2 H2O + Oxidized thioredoxin in the cytosol. Hydrogen peroxide reductase (thioredoxin) (EC 1.11.1.16), encoded by WP_035369577.1 or (WP_035369183.1 and WP_035369405.1) or (WP_035369183.1 and WP_051658964.1).

Glycine, serine, alanine, and threonine metabolism
- L-Allo-threonine => Acetaldehyde + Glycine in the cytosol. L-allo-Threonine Aldolase (EC 4.1.2.5), encoded by WP_035369915.1.
- L-Threonine => Acetaldehyde + Glycine in the cytosol. Threonine aldolase (EC 4.1.2.5), encoded by WP_035369915.1.

Nucleotide interconversion
- DUMP + Reduced FMN + 5,10-Methylenetetrahydrofolate => DTMP + FMN + 5,6,7,8-Tetrahydrofolate in the cytosol. TMDSf (EC 2.1.1.45), no gene assigned.

Aminosugar metabolism
- H2O + UDP-N-acetyl-D-glucosamine => N-Acetyl-D-mannosamine + H+ + UDP in the cytosol. UDP-N-acetyl-D-glucosamine 2-epimerase (Hydrolysis) (EC 5.1.3.7), no gene assigned.

UREA CYCLE
- 2 H+ + H2O + Urea => CO2 + 2 Ammonium in the cytosol. Urease (EC 3.5.1.5), no gene assigned.